TRNA-queuosine biosynthesis in Desulfuromonas thiophila

Class: tRNA modification. Proteins placed by automatic annotation (unreviewed entries).

Member: tRNA-guanosine(34) preQ1 transglycosylase (EC 2.4.2.29). Genes: tgt (SAMN05661003_102231, A0A1G6Z1A3), tgt (SAMN05661003_10938, A0A1G7CCN6)
  7-aminomethyl-7-carbaguanine + guanosine(34) in tRNA = 7-aminomethyl-7-carbaguanosine(34) in tRNA + guanine [RHEA:24104]
Member: S-adenosylmethionine:tRNA ribosyltransferase-isomerase (EC 2.4.99.17). Genes: queA (SAMN05661003_10937, A0A1G7CCH8)
  7-aminomethyl-7-carbaguanosine(34) in tRNA + S-adenosyl-L-methionine = epoxyqueuosine(34) in tRNA + adenine + L-methionine + 2 H(+) [RHEA:32155]
Member: epoxyqueuosine reductase (EC 1.17.99.6). Genes: queH (SAMN05661003_11527, A0A1G7DRS8)
  epoxyqueuosine(34) in tRNA + AH2 = queuosine(34) in tRNA + A + H2O [RHEA:32159]
Other members. Genes: SAMN05661003_103141 (A0A1G6ZV32)
